Tyrosine metabolism in Sporichthya polymorpha DSM 43042
Subsystem of EMBL GEMs Sporichthya polymorpha DSM 43042, a genome-scale metabolic model of Sporichthya polymorpha DSM 43042. It holds 6 reactions and 3 genes.
The model file names no subsystems; reactions are grouped by the subsystem or pathway that their identifiers have in BiGG, VMH, KEGG or MetaCyc, so a group may be only a fragment of its pathway.

- 3-(4-Hydroxyphenyl)pyruvate + O2 → CO2 + Homogentisate in the cytosol. 4 Hydroxyphenylpyruvateoxygen oxidoreductase (EC 1.13.11.27), encoded by WP_051098723.1.
- O2 + Homogentisate → H+ + 4 Maleylacetoacetate in the cytosol. Homogentisateoxygen 1 2 oxidoreductase  decyclizing (EC 1.13.11.5), no gene assigned.
- 4 Maleylacetoacetate → 4 Fumarylacetoacetate in the cytosol. Maleylacetoacetate isomerase (EC 5.2.1.2), no gene assigned.
- H2O + 4 Fumarylacetoacetate → Acetoacetate + Fumarate + H+ in the cytosol. Fumarylacetoacetase (EC 3.7.1.2), encoded by WP_019876363.1.
- 5-Carboxymethyl-2-hydroxymuconate → 5-Carboxy-2-oxohept-3-enedioate in the cytosol. 5 carboxymethyl 2 hydroxymuconate delta isomerase (EC 5.3.3.10), no gene assigned.
- 2-Hydroxyhepta-2-4-dienedioate ⇌ 2-Oxohept-3-ene-1,7-dioate in the cytosol. 2-hydroxyhepta-2,4-diene-1,7-dioate isomerase, encoded by WP_019876381.1.